Clearance of dopamine

Organism: Mus musculus
Source: Reactome R-MMU-379401

Inferred computationally, by protein orthology, from the curated human pathway; names of forms and residue numbers follow that pathway's proteins.

Parent pathway: Neurotransmitter clearance
Sub-pathways:
- Enzymatic degradation of Dopamine by monoamine oxidase
- Enzymatic degradation of dopamine by COMT

Steps, following the curated links (steps without a link are placed after those that make their inputs):

1. Reuptake of dopamine from the synaptic cleft into neurons
Reaction: Na+ [extracellular region] + Cl- [extracellular region] + DA [extracellular region] → Cl- [cytosol] + Na+ [cytosol] + DA [cytosol]
Catalysed by: SLC6A3 [plasma membrane], monoamine transmembrane transporter activity
Where:
  DA = dopaminium(1+)
Evidence (PubMed): 10889531, 8125921
Followed by: Enzymatic degradation of dopamine by COMT, Enzymatic degradation of Dopamine by monoamine oxidase

2. MAOA inhibitors bind MAOA:FAD
Reaction: MAOA:FAD [mitochondrial outer membrane] + MAOA Inhibitors [cytosol] → MAOA:FAD:MAOA Inhibitors [mitochondrial outer membrane]
Where:
  MAOA:FAD = complex of MAOA, FAD(3-)
  MAOA Inhibitors = any of GNF-Pf-695, pirlindole, Parnate®, selegiline, toloxatone, isocarboxazid, bifemelane
  GNF-Pf-695 = moclobemide [Guide to Pharmacology:7428]
  pirlindole = pirlindole [Guide to Pharmacology:6638]
  Parnate® = tranylcypromine [Guide to Pharmacology:5281]
  selegiline = selegiline [Guide to Pharmacology:6639]
  toloxatone = toloxatone [PubChem Compound:34521]
  isocarboxazid = isocarboxazid [Guide to Pharmacology:7204]
  bifemelane = bifemelane [Guide to Pharmacology:11742]
  MAOA:FAD:MAOA Inhibitors = complex of MAOA:FAD, MAOA Inhibitors
Evidence (PubMed): 9564636, 21200377, 26316187, 15110846, 1705137, 21680183, 18426226, 8875133, 31045589

3. DAT binds DRIs
Reaction: SLC6A3 [plasma membrane] + DRIs [extracellular region] → SLC6A3:DRIs [plasma membrane]
Where:
  DRIs = any of bupropion, dexamfetamine, dexmethylphenidate, mazindol, methylphenidate, mondafinil, trimipramine, solriamfetol
  bupropion = bupropion [Guide to Pharmacology:7135]
  dexamfetamine = dexamfetamine [Guide to Pharmacology:2147]
  dexmethylphenidate = dexmethylphenidate [Guide to Pharmacology:7554]
  mazindol = mazindol [Guide to Pharmacology:4797]
  methylphenidate = methylphenidate [Guide to Pharmacology:7236]
  mondafinil = modafinil [Guide to Pharmacology:7555]
  trimipramine = trimipramine [Guide to Pharmacology:7317]
  solriamfetol = solriamfetol [Guide to Pharmacology:10342]
  SLC6A3:DRIs = complex of SLC6A3, DRIs
Evidence (PubMed): 2693052, 9537821, 11357798

Participating genes (sub-pathways included) (4): Comt, Maoa, Slc6a3, Tomt